L-lysine biosynthesis via AAA pathway in Diaporthe helianthi

Class: Amino-acid biosynthesis. Proteins placed by automatic annotation (unreviewed entries).

Sub-pathway: L-alpha-aminoadipate from 2-oxoglutarate
Step 1 of 5: homocitrate synthase (EC 2.3.3.14). Genes: DHEL01_v206275 (A0A2P5HYI8)
  acetyl-CoA + 2-oxoglutarate + H2O = (2R)-homocitrate + CoA + H(+) [RHEA:12929]
Step 3 of 5: homoaconitate hydratase (EC 4.2.1.36). Genes: DHEL01_v210988 (A0A2P5HK73)
  (2R,3S)-homoisocitrate = cis-homoaconitate + H2O [RHEA:15485]

Sub-pathway: L-lysine from L-alpha-aminoadipate (fungal route)
Step 1 of 3: L-2-aminoadipate reductase (EC 1.2.1.95); L-aminoadipate-semialdehyde dehydrogenase (EC 1.2.1.31). Genes: DHEL01_v210995 (A0A2P5HK63)
  (S)-2-amino-6-oxohexanoate + AMP + diphosphate + NADP(+) = L-2-aminoadipate + NADPH + ATP + H(+) [RHEA:46936]
  (S)-2-amino-6-oxohexanoate + NADP(+) + H2O = L-2-aminoadipate + NADPH + 2 H(+) [RHEA:12304]
  (S)-2-amino-6-oxohexanoate + NAD(+) + H2O = L-2-aminoadipate + NADH + 2 H(+) [RHEA:12308]
Step 3 of 3: saccharopine dehydrogenase (NAD(+), L-lysine-forming) (EC 1.5.1.7). Genes: DHEL01_v210439 (A0A2P5HLN7)
  L-saccharopine + NAD(+) + H2O = L-lysine + 2-oxoglutarate + NADH + H(+) [RHEA:12440]
